Carbohydrate-active enzymes of one genome, by CAZy family (locus or protein name [GenBank protein]).
Glycoside Hydrolases (GH) in 16 proteins; GlycosylTransferases (GT) in 63 proteins; Carbohydrate Esterases (CE) in 1 proteins; Carbohydrate-Binding Modules (CBM) in 6 proteins

GH3 (1): SYNPCCP_1859 (BgL) [BAL35945.1]
GH13 (1): SYNPCCP_1232 (NplT) [BAL35318.1]
GH23 (1): SYNPCCP_2857 (SlT) [BAL36943.1]
GH38 (1): SYNPCCP_2058 (Ams1) [BAL36144.1]
GH57 (2): SYNPCCP_2078 (Slr0337) [BAL36164.1]; SYNPCCP_3035 (Sll0735) [BAL37121.1]
GH77 (1): SYNPCCP_0224 (MalQ) [BAL34310.1]
GH100 (1): SYNPCCP_2974 (Lim17) [BAL37060.1]
GH102 (1): SYNPCCP_2219 (MltA) [BAL36305.1]
GH104 (2): SYNPCCP_2736 (Slr0795) [BAL36822.1]; SYNPCCP_1615 (Slr1966) [BAL35701.1]
GH116 (1): SYNPCCP_1087 (Sll1775) [BAL35173.1]
GT1 (2): SYNPCCP_0074 (CrtX) [BAL34160.1]; SYNPCCP_0868 (Sll1722) [BAL34954.1]
GT2 (18): SYNPCCP_2999 (Slr1566) [BAL37085.1]; SYNPCCP_0909 (RfbJ) [BAL34995.1]; SYNPCCP_1678 (MgdA) [BAL35764.1]; SYNPCCP_1489 (Sll1995) [BAL35575.1]; SYNPCCP_1855 (Dpm1) [BAL35941.1]; SYNPCCP_0245 (Sll1664) [BAL34331.1]; SYNPCCP_0341 (Slr1065) [BAL34427.1]; SYNPCCP_0468 (Sll1004) [BAL34554.1]; SYNPCCP_2601 (Slr0092) [BAL36687.1]; SYNPCCP_2869 (Sll0501) [BAL36955.1]; SYNPCCP_2036 (Dpm1) [BAL36122.1]; SYNPCCP_2665 (Slr0626) [BAL36751.1]; SYNPCCP_0371 (Sll1020) [BAL34457.1]; SYNPCCP_0887 (Slr1537) [BAL34973.1]; SYNPCCP_1476 (SpsA) [BAL35562.1]; SYNPCCP_1480 (Slr2120) [BAL35566.1]; SYNPCCP_1486 (Slr2126) [BAL35572.1]; SYNPCCP_0346 (Slr1070) [BAL34432.1]
GT2+GT4 (1): SYNPCCP_0339 (Slr1063) [BAL34425.1]
GT4 (18): SYNPCCP_0867 (Sll1723) [BAL34953.1]; SYNPCCP_0342 (Slr1066) [BAL34428.1]; SYNPCCP_0363 (Slr1085) [BAL34449.1]; SYNPCCP_0866 (IcsA) [BAL34952.1]; SYNPCCP_1867 (Sll1534) [BAL35953.1]; SYNPCCP_1508 (MtfB) [BAL35594.1]; SYNPCCP_0352 (Slr1076) [BAL34438.1]; SYNPCCP_2425 (RfbW) [BAL36511.1]; SYNPCCP_0825 (Sll1971) [BAL34911.1]; SYNPCCP_0340 (RfbU) [BAL34426.1]; SYNPCCP_1760 (Slr1166) [BAL35846.1]; SYNPCCP_1438 (DgdA) [BAL35524.1]; SYNPCCP_2138 (Slr0384) [BAL36224.1]; SYNPCCP_0353 (Slr1077) [BAL34439.1]; SYNPCCP_2817 (SpS) [BAL36903.1]; SYNPCCP_0899 (Sll1466) [BAL34985.1]; SYNPCCP_1478 (Slr2118) [BAL35564.1]; SYNPCCP_2184 (RfbW) [BAL36270.1]
GT4+GT2 (1): SYNPCCP_1877 (Sll1528) [BAL35963.1]
GT5 (2): SYNPCCP_2052 (GlgA) [BAL36138.1]; SYNPCCP_0047 (GlgA) [BAL34133.1]
GT9 (1): SYNPCCP_3165 (Slr0606) [BAL37251.1]
GT19 (1): SYNPCCP_2229 (LpxB) [BAL36315.1]
GT20 (1): SYNPCCP_1776 (OtsA) [BAL35862.1]
GT21 (1): SYNPCCP_1545 (Slr0813) [BAL35631.1]
GT26 (2): SYNPCCP_0056 (RffM) [BAL34142.1]; SYNPCCP_1696 (RffM) [BAL35782.1]
GT28 (1): SYNPCCP_3067 (MurG) [BAL37153.1]
GT35 (2): SYNPCCP_0976 (GlgP) [BAL35062.1]; SYNPCCP_1011 (GlgP) [BAL35097.1]
GT39 (1): SYNPCCP_0459 (Slr1050) [BAL34545.1]
GT41 (1): SYNPCCP_1171 (Slr1816) [BAL35257.1]
GT51 (3): SYNPCCP_2242 (PonA) [BAL36328.1]; SYNPCCP_1734 (MrcA) [BAL35820.1]; SYNPCCP_0669 (MrcB) [BAL34755.1]
GT83 (1): SYNPCCP_1147 (Sll2003) (fragment) [BAL35233.1]
GT119 (1): SYNPCCP_1693 (MrdB) [BAL35779.1]
GT121 (1): SYNPCCP_1448 (Slr1515) [BAL35534.1]
GTnc (2): SYNPCCP_1878 (Sll1527) [BAL35964.1]; SYNPCCP_1783 (Slr1677) (fragment) [BAL35869.1]
CE11 (1): SYNPCCP_0431 (LpxC) [BAL34517.1]
CBM2+CBM2+GH9 (1): SYNPCCP_2482 (Slr0897) [BAL36568.1]
CBM42 (1): SYNPCCP_2633 (AbfB) [BAL36719.1]
CBM48+GH13 (3): SYNPCCP_2108 (GlgB) [BAL36194.1]; SYNPCCP_0122 (GlgX) [BAL34208.1]; SYNPCCP_1077 (GlgX) [BAL35163.1]
CBM50+CBM50 (1): SYNPCCP_2048 (NlpD) [BAL36134.1]

The entry described above is Synechocystis sp. PCC 6803 substr. PCC-P.